Organism: Mimulus guttatus
Source: MguttatusCyc enzyme list, placed on PMN pathways by enzyme name (computationally predicted pathway/genome database)

Steps:
1. L-serine <=> D-serine (EC 5.1.1.10, 5.1.1.18)
   enzyme: serine racemase, encoded by Migut.N01981, Migut.N02016

Genes (2): Migut.N01981, Migut.N02016

The pathway described above is: serine racemization

Identifier: PWY-8140
Pathway class: Other Amino Acid Biosynthesis
Evidence in the reference record: experimental
